Chorismate biosynthesis in Virgibacillus salinus

Class: Metabolic intermediate biosynthesis. Proteins placed by automatic annotation (unreviewed entries).

Sub-pathway: chorismate from D-erythrose 4-phosphate and phosphoenolpyruvate
Step 2 of 7: 3-dehydroquinate synthase (EC 4.2.3.4). Genes: aroB (SAMN05216231_1875, A0A1H1BRI0)
  7-phospho-2-dehydro-3-deoxy-D-arabino-heptonate = 3-dehydroquinate + phosphate [RHEA:21968]
Step 3 of 7: 3-dehydroquinate dehydratase (EC 4.2.1.10). Genes: aroQ (SAMN05216231_1752, A0A1H1BGQ3)
  3-dehydroquinate = 3-dehydroshikimate + H2O [RHEA:21096]
Step 4 of 7: shikimate dehydrogenase (NADP(+)) (EC 1.1.1.25). Genes: aroE (SAMN05216231_1643, A0A1H1B8B1)
  shikimate + NADP(+) = 3-dehydroshikimate + NADPH + H(+) [RHEA:17737]
Step 5 of 7: shikimate kinase (EC 2.7.1.71). Genes: aroK (SAMN05216231_1738, A0A1H1BF84)
  shikimate + ATP = 3-phosphoshikimate + ADP + H(+) [RHEA:13121]
Step 6 of 7: 3-phosphoshikimate 1-carboxyvinyltransferase (EC 2.5.1.19). Genes: aroA (SAMN05216231_1878, A0A1H1BRK0)
  3-phosphoshikimate + phosphoenolpyruvate = 5-O-(1-carboxyvinyl)-3-phosphoshikimate + phosphate [RHEA:21256]
Step 7 of 7: chorismate synthase (EC 4.2.3.5). Genes: aroC (SAMN05216231_1874, A0A1H1BRG4)
  5-O-(1-carboxyvinyl)-3-phosphoshikimate = chorismate + phosphate [RHEA:21020]
